A KEGG organism pathway
Organism: Streptomyces chengbuensis (Prokaryotes > Bacteria > Actinomycetota > Streptomyces)
Derived from the reference map by orthology, which does not show that the pathway is active here.

[Reaction sequence 1]
1) L-Glutamate => 4-Aminobutanoate. L-Glutamate <=> 4-Aminobutanoate + CO2 (R00261, EC 4.1.1.15). Catalysed by glutamate decarboxylase: QRN89_19465.
2) 4-Aminobutanoate <=> Succinate semialdehyde. 4-Aminobutanoate + 2-Oxoglutarate <=> Succinate semialdehyde + L-Glutamate (R01648, EC 2.6.1.19). Catalysed by 4-aminobutyrate aminotransferase: QRN89_28555; 4-aminobutyrate aminotransferase / (S)-3-amino-2-methylpropionate transaminase / 5-aminovalerate transaminase: gabT (QRN89_25380).
3) Succinate semialdehyde => Succinate. Succinate semialdehyde + NAD+ + H2O <=> Succinate + NADH + H+ (R00713, EC 1.2.1.16). Catalysed by succinate-semialdehyde dehydrogenase / glutarate-semialdehyde dehydrogenase: QRN89_02730, QRN89_21080. Alternatively: Succinate semialdehyde + NADP+ + H2O <=> Succinate + NADPH + H+ (R00714, EC 1.2.1.16, 1.2.1.79). Catalysed by succinate-semialdehyde dehydrogenase / glutarate-semialdehyde dehydrogenase: QRN89_02730, QRN89_21080.

[Reaction sequence 2 (genes listed for only part of it)]
1) Acetyl-CoA <=> Acetoacetyl-CoA. 2 Acetyl-CoA <=> CoA + Acetoacetyl-CoA (R00238, EC 2.3.1.9). Catalysed by acetyl-CoA C-acetyltransferase: QRN89_02260, QRN89_13985, QRN89_24035, QRN89_30965.
2) Acetoacetyl-CoA + Acetyl-CoA => (S)-3-Hydroxy-3-methylglutaryl-CoA. Reaction R01978. No gene is listed for this step.
3) (S)-3-Hydroxy-3-methylglutaryl-CoA => Acetoacetate + Acetyl-CoA. (S)-3-Hydroxy-3-methylglutaryl-CoA <=> Acetyl-CoA + Acetoacetate (R01360, EC 4.1.3.4). Catalysed by hydroxymethylglutaryl-CoA lyase: QRN89_12420.
4) Acetoacetate <=> (R)-3-Hydroxybutanoate. (R)-3-Hydroxybutanoate + NAD+ <=> Acetoacetate + NADH + H+ (R01361, EC 1.1.1.30). Catalysed by 3-hydroxybutyrate dehydrogenase: QRN89_03865.
5) From the product of step 3: Acetoacetate => Acetone. Reaction R01366. No gene is listed for this step.

[Further reactions]
  Acetoacetate => Acetoacetyl-CoA. ATP + Acetoacetate + CoA <=> AMP + Diphosphate + Acetoacetyl-CoA (R01357, EC 6.2.1.16). Catalysed by acetoacetyl-CoA synthetase: QRN89_05010, QRN89_34490.
  Propan-2-ol <=> Acetone. Propan-2-ol + NAD+ <=> Acetone + NADH + H+ (R10703, EC 1.1.1.-). Catalysed by alcohol dehydrogenase: QRN89_02405.
  Succinate <=> Fumarate. Quinone + Succinate <=> Hydroquinone + Fumarate (R02164, EC 1.3.5.1). Catalysed by succinate dehydrogenase flavoprotein subunit: sdhA (QRN89_21445), QRN89_22440, QRN89_31805, QRN89_31960; succinate dehydrogenase iron-sulfur subunit: QRN89_21440, QRN89_22435, QRN89_31810; succinate dehydrogenase cytochrome b subunit: sdhC (QRN89_21455), QRN89_31800; succinate dehydrogenase membrane anchor subunit: QRN89_21450.
  Pyruvate => Acetyl-CoA. Acetyl-CoA + Formate <=> CoA + Pyruvate (R00212, EC 2.3.1.54). Catalysed by formate C-acetyltransferase: pflB (QRN89_26345).
  Pyruvate => (S)-2-Acetolactate. (S)-2-Acetolactate + CO2 <=> 2 Pyruvate (R00226, EC 2.2.1.6). Catalysed by acetolactate synthase I/II/III large subunit: QRN89_12310, QRN89_24640; acetolactate synthase I/III small subunit: ilvN (QRN89_24645).
  Pyruvate => Acetyl-CoA. 2 Reduced ferredoxin + Acetyl-CoA + CO2 + 2 H+ <=> 2 Oxidized ferredoxin + Pyruvate + CoA (R01196, EC 1.2.7.11). Catalysed by 2-oxoglutarate/2-oxoacid ferredoxin oxidoreductase subunit alpha: QRN89_20395; 2-oxoglutarate/2-oxoacid ferredoxin oxidoreductase subunit beta: QRN89_20390.
  Butanal => Butanoyl-CoA. Butanal + CoA + NAD+ <=> Butanoyl-CoA + NADH + H+ (R01172, EC 1.2.1.10). Catalysed by acetaldehyde dehydrogenase / alcohol dehydrogenase: adhE (QRN89_26310).
  Crotonoyl-CoA <=> (S)-3-Hydroxybutanoyl-CoA. (S)-3-Hydroxybutanoyl-CoA <=> Crotonoyl-CoA + H2O (R03026, EC 4.2.1.17). Catalysed by enoyl-CoA hydratase: QRN89_24405; 3-hydroxyacyl-CoA dehydrogenase / enoyl-CoA hydratase / 3-hydroxybutyryl-CoA epimerase: QRN89_30970.
  (S)-3-Hydroxybutanoyl-CoA <=> Acetoacetyl-CoA. (S)-3-Hydroxybutanoyl-CoA + NAD+ <=> Acetoacetyl-CoA + NADH + H+ (R01975, EC 1.1.1.35). Catalysed by 3-hydroxyacyl-CoA dehydrogenase / enoyl-CoA hydratase / 3-hydroxybutyryl-CoA epimerase: QRN89_30970.
  (S)-3-Hydroxybutanoyl-CoA <=> Acetoacetyl-CoA. (S)-3-Hydroxybutanoyl-CoA + NADP+ <=> Acetoacetyl-CoA + NADPH + H+ (R01976, EC 1.1.1.157). Catalysed by 3-hydroxybutyryl-CoA dehydrogenase: QRN89_06080, QRN89_17945, QRN89_23965, QRN89_28745.
  (S)-3-Hydroxybutanoyl-CoA <=> (R)-3-Hydroxybutanoyl-CoA (R03276, EC 5.1.2.3). Catalysed by 3-hydroxyacyl-CoA dehydrogenase / enoyl-CoA hydratase / 3-hydroxybutyryl-CoA epimerase: QRN89_30970.
  Crotonoyl-CoA => Butanoyl-CoA. Butanoyl-CoA + NADP+ <=> Crotonoyl-CoA + NADPH + H+ (R09738, EC 1.3.1.86). Catalysed by crotonyl-CoA reductase: ccrA (QRN89_28735).
  Maleic acid <=> Fumarate (R01087, EC 5.2.1.1). Catalysed by maleate isomerase: QRN89_00390, QRN89_12630.

[Other genes on the map]
  QRN89_18395: CoA transferase subunit
  QRN89_18400: 3-oxoacid CoA-transferase subunit

The pathway described above: Butanoate metabolism - Streptomyces chengbuensis
KEGG pathway sche00650
Class: Metabolism > Carbohydrate metabolism

[Modules complete in this genome]
  GABA (gamma-Aminobutyrate) shunt (M00027)
